# Glyoxylate and dicarboxylate metabolism - Glossina fuscipes (tsetse fly)
KEGG pathway gfs00630
Organism: Glossina fuscipes (tsetse fly) (Eukaryotes > Animals > Insects > Diptera)
Genes are placed on KEGG's reference pathway by orthology. The organism may not use every step.
Class: Metabolism > Carbohydrate metabolism

Photorespiration (module M00532, partly present):
(1) D-Ribulose 1,5-bisphosphate => 2-Phosphoglycolate + 3-Phospho-D-glycerate. Reaction R03140. No gene is listed for this step.
(2) 2-Phosphoglycolate => Glycolate. 2-Phosphoglycolate + H2O <=> Glycolate + Orthophosphate (R01334, EC 3.1.3.18). Catalysed by phosphoglycolate phosphatase: 119632647, 119632648, 119632649, 119632651.
(3) Glycolate + Oxygen <=> Glyoxylate + Hydrogen peroxide (R00475, EC 1.1.3.15). Catalysed by (S)-2-hydroxy-acid oxidase: Hao (119636552).
(4) Hydrogen peroxide => Oxygen. 2 Hydrogen peroxide <=> Oxygen + 2 H2O (R00009, EC 1.11.1.6). Catalysed by catalase: 119637887, 119644649.
(5) From the product of step 3: Glyoxylate + L-Glutamate => 2-Oxoglutarate + Glycine. Glycine + 2-Oxoglutarate <=> Glyoxylate + L-Glutamate (R00372, EC 2.6.1.44). Catalysed by alanine-glyoxylate transaminase / (R)-3-amino-2-methylpropionate-pyruvate transaminase: 119632010; alanine-glyoxylate transaminase / serine-glyoxylate transaminase / serine-pyruvate transaminase: Agxt (119645224).
  Alternative to step 5: Glyoxylate => Glycine. L-Alanine + Glyoxylate <=> Pyruvate + Glycine (R00369, EC 2.6.1.44). Catalysed by alanine-glyoxylate transaminase / (R)-3-amino-2-methylpropionate-pyruvate transaminase: 119632010; alanine-glyoxylate transaminase / serine-glyoxylate transaminase / serine-pyruvate transaminase: Agxt.
(6) Glycine => L-Serine. 5,10-Methylenetetrahydrofolate + Glycine + H2O <=> Tetrahydrofolate + L-Serine (R00945, EC 2.1.2.1). Catalysed by glycine hydroxymethyltransferase: Shmt (119635726).
(7) L-Serine + Glyoxylate <=> Hydroxypyruvate + Glycine (R00588, EC 2.6.1.45). Catalysed by alanine-glyoxylate transaminase / serine-glyoxylate transaminase / serine-pyruvate transaminase: Agxt.
(8) Hydroxypyruvate => D-Glycerate. D-Glycerate + NAD+ <=> Hydroxypyruvate + NADH + H+ (R01388, EC 1.1.1.81). Catalysed by glyoxylate/hydroxypyruvate reductase: 119643384. Alternatively: D-Glycerate + NADP+ <=> Hydroxypyruvate + NADPH + H+ (R01392, EC 1.1.1.79, 1.1.1.81). Catalysed by glyoxylate/hydroxypyruvate reductase: 119643384.
(9) D-Glycerate => 3-Phospho-D-glycerate. Reaction R01514. No gene is listed for this step.
(10) From the product of step 7: Glycine => Ammonia. Glycine + Tetrahydrofolate + NAD+ <=> 5,10-Methylenetetrahydrofolate + Ammonia + CO2 + NADH + H+ (R01221, EC 1.4.1.27). Catalysed by glycine cleavage system P protein (glycine dehydrogenase): 119634611; dihydrolipoyl dehydrogenase: 119632653; glycine cleavage system T protein (aminomethyltransferase): 119631593; glycine cleavage system H protein: ppl (119645354).

Glyoxylate cycle (module M00012, partly present):
(1) Acetyl-CoA + Oxaloacetate <=> Citrate. Citrate + CoA <=> Acetyl-CoA + H2O + Oxaloacetate (R00351, EC 2.3.3.1). Catalysed by citrate synthase: 119634500, 119635962, 119637459, 119641719.
(2) Citrate <=> cis-Aconitate. Citrate <=> cis-Aconitate + H2O (R01325, EC 4.2.1.3). Catalysed by aconitate hydratase: mAcon1 (119633413), 119638870.
(3) cis-Aconitate <=> Isocitrate. Isocitrate <=> cis-Aconitate + H2O (R01900, EC 4.2.1.3). Catalysed by aconitate hydratase: mAcon1, 119638870.
(4) Isocitrate => Glyoxylate. Reaction R00479. No gene is listed for this step.
(5) Acetyl-CoA + Glyoxylate => (S)-Malate. Reaction R00472 or R00473 then R10612. No gene is listed for this step.
(6) (S)-Malate <=> Oxaloacetate. (S)-Malate + NAD+ <=> Oxaloacetate + NADH + H+ (R00342, EC 1.1.1.37). Catalysed by malate dehydrogenase: Mdh1 (119633292); malate dehydrogenase: 119641448, 119642139, 119642149, 119644989.

Further reactions:
  Acetyl-CoA => Acetoacetyl-CoA. 2 Acetyl-CoA <=> CoA + Acetoacetyl-CoA (R00238, EC 2.3.1.9). Catalysed by acetyl-CoA C-acetyltransferase: Acat2 (119632571), Acat1 (119637104).
  Glycolate <=> Glyoxylate. Glycolate + NADP+ <=> Glyoxylate + NADPH + H+ (R00465, EC 1.1.1.79). Catalysed by glyoxylate/hydroxypyruvate reductase: 119643384.
  L-Glutamate => L-Glutamine. ATP + L-Glutamate + Ammonia <=> ADP + Orthophosphate + L-Glutamine (R00253, EC 6.3.1.2). Catalysed by glutamine synthetase: Gs1 (119634209), Gs2 (119637397).
  Hydroxypyruvate <=> 2-Hydroxy-3-oxopropanoate (R01394, EC 5.3.1.22). Catalysed by hydroxypyruvate isomerase: Gip (119640810).
  D-Glycerate => 2-Phospho-D-glycerate. D-Glycerate + ATP <=> 2-Phospho-D-glycerate + ADP (R08572, EC 2.7.1.165). Catalysed by glycerate 2-kinase: 119640483.
  Acetate => Acetyl-CoA. ATP + Acetate + CoA <=> AMP + Diphosphate + Acetyl-CoA (R00235, EC 6.2.1.1). Catalysed by acetyl-CoA synthetase: AcCoAS (119631592).
  N-Formylderivatives => Formate. L-Formylkynurenine + H2O <=> Formate + L-Kynurenine (R01959, EC 3.5.1.9). Catalysed by arylformamidase: 119633871.

Compounds on the reference map, across all species:
Oxygen; CO2; Ammonia; Pyruvate; Acetyl-CoA; L-Glutamate; 2-Oxoglutarate; Hydrogen peroxide; Acetate; Oxaloacetate; Glycine; Succinate; Glyoxylate; Formate; L-Glutamine; L-Serine; Succinyl-CoA; Propanoyl-CoA; Glycerone phosphate; Butanoyl-CoA; (S)-Malate; Citrate; Glycolate; Hydroxypyruvate; 3-Phospho-D-glycerate; Oxalate; D-Glycerate; Glycolaldehyde; Isocitrate; Oxalyl-CoA; Acetoacetyl-CoA; cis-Aconitate; meso-Tartaric acid; 2-Phospho-D-glycerate; (S)-Methylmalonyl-CoA; Formyl-CoA; Crotonoyl-CoA; Pentanoyl-CoA; (R,R)-Tartaric acid; Dihydroxyfumarate; 2-Phosphoglycolate; 4-Hydroxy-2-oxoglutarate; 2-Hydroxy-3-oxopropanoate; D-Ribulose 1,5-bisphosphate; (R)-Methylmalonyl-CoA; Ethylene glycol; Mesaconate; 3-Ethylmalate; 3-Oxalomalate; 3-Propylmalate; Formyl phosphate; 2-Hydroxy-3-oxoadipate; 2-Hydroxy-3-oxosuccinate; trans-2,3-Epoxysuccinate; (R)-3-Hydroxybutanoyl-CoA; L-threo-3-Methylaspartate; L-Malyl-CoA; L-erythro-3-Methylmalyl-CoA; 2-Methylfumaryl-CoA; N-Formylderivatives; (2S)-Ethylmalonyl-CoA; (2S)-Methylsuccinyl-CoA; (2R)-Ethylmalonyl-CoA; D-Ribulose 1-phosphate

Modules complete in this genome:
  Glycine cleavage system (M00621)

Related pathways:
  Glycolysis / Gluconeogenesis; Citrate cycle (TCA cycle); Pentose phosphate pathway; Ascorbate and aldarate metabolism; Fatty acid degradation; Purine metabolism; Alanine, aspartate and glutamate metabolism; Glycine, serine and threonine metabolism; Pyruvate metabolism; Vitamin B6 metabolism; Nitrogen metabolism
